Organism: Oryza brachyantha
Source: MapMan bin assignment (PLAZA 5.0)

Genes assigned to this bin (10):
- OB04G37700
- LOC102718835 (serine/threonine-protein kinase SAPK4-like)
- LOC102710002 (serine/threonine-protein kinase SAPK1)
- LOC102713325 (serine/threonine-protein kinase SAPK6)
- OB07G28110
- LOC102714956 (serine/threonine-protein kinase SAPK3)
- LOC102708197 (serine/threonine-protein kinase SAPK4)
- LOC102712983 (serine/threonine-protein kinase SAPK7)
- LOC102710831 (serine/threonine-protein kinase SAPK9)
- LOC102700420 (serine/threonine-protein kinase SAPK8)

MapMan bin: Protein modification > phosphorylation > CAMK protein kinase superfamily > SNF1-related protein kinase (SnRK2)
Identifier: 18.4.5.2
Parent bin: Protein modification > phosphorylation > CAMK protein kinase superfamily
